Organism: Glycine soja
Source: PlantRegMap (part 2 of 2)
Method: promoter motif matches that lie in conserved elements or pass the FunTFBS conservation filter

Targets with a motif in a conserved element, continued:
glysoja_013597, glysoja_013604, glysoja_013619, glysoja_013627, glysoja_013702, glysoja_013731, glysoja_013760, glysoja_013805, glysoja_013844, glysoja_013845, glysoja_013888, glysoja_013902, glysoja_013905, glysoja_013954, glysoja_013969, glysoja_013970, glysoja_013979, glysoja_013980, glysoja_013981, glysoja_014009, glysoja_014036, glysoja_014104, glysoja_014122, glysoja_014136, glysoja_014140,
glysoja_014210, glysoja_014226, glysoja_014249, glysoja_014269, glysoja_014283, glysoja_014293, glysoja_014299, glysoja_014331, glysoja_014404, glysoja_014407, glysoja_014445, glysoja_014453, glysoja_014495, glysoja_014533, glysoja_014545, glysoja_014546, glysoja_014587, glysoja_014658, glysoja_014666, glysoja_014701, glysoja_014734, glysoja_014742, glysoja_014765, glysoja_014819, glysoja_014875,
glysoja_014882, glysoja_014883, glysoja_014904, glysoja_014929, glysoja_014941, glysoja_014942, glysoja_014974, glysoja_015001, glysoja_015025, glysoja_015040, glysoja_015091, glysoja_015092, glysoja_015140, glysoja_015145, glysoja_015146, glysoja_015152, glysoja_015166, glysoja_015174, glysoja_015183, glysoja_015226, glysoja_015263, glysoja_015276, glysoja_015291, glysoja_015300, glysoja_015309,
glysoja_015311, glysoja_015342, glysoja_015361, glysoja_015426, glysoja_015433, glysoja_015448, glysoja_015450, glysoja_015470, glysoja_015483, glysoja_015533, glysoja_015539, glysoja_015542, glysoja_015550, glysoja_015572, glysoja_015586, glysoja_015610, glysoja_015623, glysoja_015641, glysoja_015651, glysoja_015666, glysoja_015667, glysoja_015678, glysoja_015686, glysoja_015691, glysoja_015737,
glysoja_015794, glysoja_015806, glysoja_015821, glysoja_015848, glysoja_015957, glysoja_015960, glysoja_015970, glysoja_016007, glysoja_016036, glysoja_016079, glysoja_016097, glysoja_016099, glysoja_016132, glysoja_016153, glysoja_016159, glysoja_016180, glysoja_016194, glysoja_016206, glysoja_016231, glysoja_016286, glysoja_016311, glysoja_016319, glysoja_016330, glysoja_016335, glysoja_016346,
glysoja_016357, glysoja_016365, glysoja_016395, glysoja_016405, glysoja_016407, glysoja_016408, glysoja_016409, glysoja_016436, glysoja_016440, glysoja_016462, glysoja_016590, glysoja_016652, glysoja_016720, glysoja_016743, glysoja_016751, glysoja_016758, glysoja_016817, glysoja_016826, glysoja_016852, glysoja_016861, glysoja_016862, glysoja_016867, glysoja_016870, glysoja_016889, glysoja_016921,
glysoja_016987, glysoja_017009, glysoja_017035, glysoja_017089, glysoja_017104, glysoja_017143, glysoja_017197, glysoja_017267, glysoja_017275, glysoja_017306, glysoja_017327, glysoja_017407, glysoja_017422, glysoja_017449, glysoja_017470, glysoja_017478, glysoja_017507, glysoja_017543, glysoja_017586, glysoja_017599, glysoja_017622, glysoja_017631, glysoja_017645, glysoja_017647, glysoja_017654,
glysoja_017667, glysoja_017669, glysoja_017674, glysoja_017698, glysoja_017706, glysoja_017727, glysoja_017792, glysoja_017832, glysoja_017839, glysoja_017860, glysoja_017890, glysoja_017893, glysoja_017947, glysoja_017948, glysoja_017960, glysoja_018019, glysoja_018070, glysoja_018077, glysoja_018083, glysoja_018098, glysoja_018201, glysoja_018208, glysoja_018260, glysoja_018328, glysoja_018347,
glysoja_018374, glysoja_018387, glysoja_018394, glysoja_018409, glysoja_018507, glysoja_018541, glysoja_018548, glysoja_018549, glysoja_018597, glysoja_018600, glysoja_018604, glysoja_018612, glysoja_018635, glysoja_018640, glysoja_018653, glysoja_018694, glysoja_018753, glysoja_018804, glysoja_018823, glysoja_018827, glysoja_018833, glysoja_018851, glysoja_018876, glysoja_018878, glysoja_018887,
glysoja_018900, glysoja_019048, glysoja_019064, glysoja_019100, glysoja_019110, glysoja_019125, glysoja_019132, glysoja_019140, glysoja_019159, glysoja_019163, glysoja_019165, glysoja_019186, glysoja_019198, glysoja_019229, glysoja_019280, glysoja_019311, glysoja_019332, glysoja_019342, glysoja_019356, glysoja_019366, glysoja_019369, glysoja_019390, glysoja_019391, glysoja_019419, glysoja_019421,
glysoja_019447, glysoja_019448, glysoja_019469, glysoja_019478, glysoja_019484, glysoja_019519, glysoja_019534, glysoja_019581, glysoja_019605, glysoja_019608, glysoja_019654, glysoja_019681, glysoja_019685, glysoja_019720, glysoja_019734, glysoja_019756, glysoja_019757, glysoja_019773, glysoja_019788, glysoja_019828, glysoja_019860, glysoja_019889, glysoja_019898, glysoja_019925, glysoja_019928,
glysoja_019990, glysoja_020012, glysoja_020013, glysoja_020027, glysoja_020035, glysoja_020060, glysoja_020071, glysoja_020076, glysoja_020093, glysoja_020157, glysoja_020164, glysoja_020177, glysoja_020187, glysoja_020195, glysoja_020198, glysoja_020208, glysoja_020216, glysoja_020221, glysoja_020234, glysoja_020254, glysoja_020308, glysoja_020310, glysoja_020322, glysoja_020323, glysoja_020348,
glysoja_020361, glysoja_020376, glysoja_020382, glysoja_020383, glysoja_020433, glysoja_020459, glysoja_020475, glysoja_020520, glysoja_020547, glysoja_020563, glysoja_020599, glysoja_020604, glysoja_020621, glysoja_020631, glysoja_020647, glysoja_020671, glysoja_020683, glysoja_020692, glysoja_020709, glysoja_020725, glysoja_020771, glysoja_020834, glysoja_020841, glysoja_020861, glysoja_020866,
glysoja_020872, glysoja_020900, glysoja_020929, glysoja_020932, glysoja_020944, glysoja_020964, glysoja_020967, glysoja_020986, glysoja_020999, glysoja_021003, glysoja_021005, glysoja_021047, glysoja_021076, glysoja_021116, glysoja_021120, glysoja_021129, glysoja_021131, glysoja_021133, glysoja_021246, glysoja_021254, glysoja_021312, glysoja_021343, glysoja_021352, glysoja_021434, glysoja_021460,
glysoja_021464, glysoja_021473, glysoja_021479, glysoja_021534, glysoja_021558, glysoja_021565, glysoja_021567, glysoja_021613, glysoja_021637, glysoja_021650, glysoja_021664, glysoja_021673, glysoja_021674, glysoja_021738, glysoja_021816, glysoja_021834, glysoja_021859, glysoja_021864, glysoja_021865, glysoja_021884, glysoja_021886, glysoja_021887, glysoja_021931, glysoja_021978, glysoja_021985,
glysoja_021989, glysoja_021996, glysoja_022029, glysoja_022030, glysoja_022053, glysoja_022086, glysoja_022094, glysoja_022100, glysoja_022102, glysoja_022114, glysoja_022141, glysoja_022162, glysoja_022163, glysoja_022206, glysoja_022218, glysoja_022296, glysoja_022308, glysoja_022370, glysoja_022371, glysoja_022374, glysoja_022376, glysoja_022430, glysoja_022431, glysoja_022464, glysoja_022478,
glysoja_022484, glysoja_022493, glysoja_022539, glysoja_022543, glysoja_022548, glysoja_022579, glysoja_022580, glysoja_022584, glysoja_022585, glysoja_022588, glysoja_022637, glysoja_022638, glysoja_022700, glysoja_022706, glysoja_022746, glysoja_022763, glysoja_022833, glysoja_022888, glysoja_023039, glysoja_023049, glysoja_023053, glysoja_023073, glysoja_023180, glysoja_023228, glysoja_023290,
glysoja_023304, glysoja_023308, glysoja_023345, glysoja_023368, glysoja_023391, glysoja_023413, glysoja_023510, glysoja_023599, glysoja_023600, glysoja_023607, glysoja_023660, glysoja_023682, glysoja_023691, glysoja_023766, glysoja_023770, glysoja_023784, glysoja_023785, glysoja_023903, glysoja_023906, glysoja_023960, glysoja_023965, glysoja_024035, glysoja_024038, glysoja_024062, glysoja_024085,
glysoja_024088, glysoja_024098, glysoja_024165, glysoja_024185, glysoja_024204, glysoja_024205, glysoja_024207, glysoja_024226, glysoja_024240, glysoja_024268, glysoja_024336, glysoja_024396, glysoja_024436, glysoja_024440, glysoja_024448, glysoja_024534, glysoja_024541, glysoja_024542, glysoja_024563, glysoja_024574, glysoja_024594, glysoja_024691, glysoja_024692, glysoja_024709, glysoja_024824,
glysoja_024848, glysoja_024849, glysoja_024866, glysoja_024874, glysoja_024883, glysoja_024891, glysoja_024932, glysoja_025011, glysoja_025016, glysoja_025050, glysoja_025090, glysoja_025129, glysoja_025197, glysoja_025215, glysoja_025224, glysoja_025257, glysoja_025263, glysoja_025279, glysoja_025297, glysoja_025310, glysoja_025339, glysoja_025375, glysoja_025378, glysoja_025420, glysoja_025426,
glysoja_025454, glysoja_025473, glysoja_025501, glysoja_025510, glysoja_025524, glysoja_025534, glysoja_025543, glysoja_025560, glysoja_025568, glysoja_025598, glysoja_025600, glysoja_025619, glysoja_025664, glysoja_025670, glysoja_025671, glysoja_025683, glysoja_025684, glysoja_025751, glysoja_025779, glysoja_025853, glysoja_025869, glysoja_025874, glysoja_025900, glysoja_025904, glysoja_025905,
glysoja_025943, glysoja_025949, glysoja_025955, glysoja_025995, glysoja_026024, glysoja_026042, glysoja_026048, glysoja_026095, glysoja_026137, glysoja_026138, glysoja_026155, glysoja_026168, glysoja_026217, glysoja_026221, glysoja_026253, glysoja_026268, glysoja_026270, glysoja_026289, glysoja_026307, glysoja_026308, glysoja_026321, glysoja_026347, glysoja_026404, glysoja_026420, glysoja_026511,
glysoja_026520, glysoja_026525, glysoja_026531, glysoja_026538, glysoja_026557, glysoja_026562, glysoja_026568, glysoja_026573, glysoja_026663, glysoja_026678, glysoja_026692, glysoja_026696, glysoja_026697, glysoja_026699, glysoja_026709, glysoja_026727, glysoja_026743, glysoja_026753, glysoja_026788, glysoja_026789, glysoja_026806, glysoja_026822, glysoja_026834, glysoja_026844, glysoja_026899,
glysoja_026919, glysoja_026956, glysoja_027009, glysoja_027024, glysoja_027050, glysoja_027059, glysoja_027062, glysoja_027115, glysoja_027131, glysoja_027250, glysoja_027288, glysoja_027372, glysoja_027392, glysoja_027464, glysoja_027502, glysoja_027505, glysoja_027514, glysoja_027597, glysoja_027620, glysoja_027642, glysoja_027672, glysoja_027678, glysoja_027682, glysoja_027722, glysoja_027728,
glysoja_027731, glysoja_027733, glysoja_027741, glysoja_027761, glysoja_027794, glysoja_027812, glysoja_027845, glysoja_027848, glysoja_027932, glysoja_027987, glysoja_028024, glysoja_028033, glysoja_028046, glysoja_028057, glysoja_028112, glysoja_028127, glysoja_028137, glysoja_028166, glysoja_028182, glysoja_028194, glysoja_028212, glysoja_028216, glysoja_028262, glysoja_028275, glysoja_028290,
glysoja_028307, glysoja_028320, glysoja_028321, glysoja_028371, glysoja_028416, glysoja_028434, glysoja_028474, glysoja_028481, glysoja_028515, glysoja_028587, glysoja_028642, glysoja_028651, glysoja_028655, glysoja_028703, glysoja_028736, glysoja_028739, glysoja_028744, glysoja_028755, glysoja_028765, glysoja_028788, glysoja_028797, glysoja_028816, glysoja_028829, glysoja_028956, glysoja_028967,
glysoja_028986, glysoja_028996, glysoja_029014, glysoja_029051, glysoja_029146, glysoja_029173, glysoja_029209, glysoja_029210, glysoja_029216, glysoja_029223, glysoja_029262, glysoja_029303, glysoja_029329, glysoja_029402, glysoja_029432, glysoja_029452, glysoja_029461, glysoja_029481, glysoja_029483, glysoja_029534, glysoja_029555, glysoja_029570, glysoja_029579, glysoja_029602, glysoja_029611,
glysoja_029614, glysoja_029639, glysoja_029654, glysoja_029661, glysoja_029672, glysoja_029676, glysoja_029681, glysoja_029818, glysoja_029826, glysoja_029837, glysoja_029838, glysoja_029849, glysoja_029903, glysoja_029912, glysoja_029932, glysoja_029939, glysoja_029983, glysoja_030007, glysoja_030013, glysoja_030015, glysoja_030031, glysoja_030044, glysoja_030048, glysoja_030060, glysoja_030087,
glysoja_030090, glysoja_030173, glysoja_030255, glysoja_030285, glysoja_030286, glysoja_030319, glysoja_030330, glysoja_030351, glysoja_030493, glysoja_030498, glysoja_030511, glysoja_030512, glysoja_030538, glysoja_030541, glysoja_030555, glysoja_030559, glysoja_030579, glysoja_030583, glysoja_030607, glysoja_030664, glysoja_030668, glysoja_030686, glysoja_030688, glysoja_030798, glysoja_030808,
glysoja_030837, glysoja_030854, glysoja_030857, glysoja_030860, glysoja_030874, glysoja_030908, glysoja_030929, glysoja_030943, glysoja_030955, glysoja_031028, glysoja_031030, glysoja_031036, glysoja_031267, glysoja_031309, glysoja_031365, glysoja_031425, glysoja_031490, glysoja_031547, glysoja_031560, glysoja_031563, glysoja_031573, glysoja_031574, glysoja_031643, glysoja_031660, glysoja_031676,
glysoja_031677, glysoja_031714, glysoja_031726, glysoja_031739, glysoja_031748, glysoja_031772, glysoja_031810, glysoja_031811, glysoja_031855, glysoja_031858, glysoja_031895, glysoja_031932, glysoja_031938, glysoja_031942, glysoja_031951, glysoja_031996, glysoja_032009, glysoja_032067, glysoja_032068, glysoja_032093, glysoja_032175, glysoja_032213, glysoja_032238, glysoja_032244, glysoja_032253,
glysoja_032299, glysoja_032307, glysoja_032367, glysoja_032398, glysoja_032424, glysoja_032440, glysoja_032460, glysoja_032509, glysoja_032540, glysoja_032593, glysoja_032596, glysoja_032612, glysoja_032622, glysoja_032639, glysoja_032676, glysoja_032697, glysoja_032698, glysoja_032710, glysoja_032726, glysoja_032754, glysoja_032826, glysoja_032851, glysoja_032905, glysoja_032930, glysoja_032965,
glysoja_032972, glysoja_033016, glysoja_033032, glysoja_033180, glysoja_033222, glysoja_033300, glysoja_033308, glysoja_033345, glysoja_033379, glysoja_033398, glysoja_033407, glysoja_033428, glysoja_033433, glysoja_033498, glysoja_033523, glysoja_033537, glysoja_033573, glysoja_033596, glysoja_033635, glysoja_033639, glysoja_033764, glysoja_033795, glysoja_033799, glysoja_033817, glysoja_033822,
glysoja_033881, glysoja_033903, glysoja_033914, glysoja_033915, glysoja_033922, glysoja_033977, glysoja_033980, glysoja_034018, glysoja_034030, glysoja_034063, glysoja_034064, glysoja_034066, glysoja_034069, glysoja_034104, glysoja_034109, glysoja_034114, glysoja_034131, glysoja_034157, glysoja_034176, glysoja_034184, glysoja_034191, glysoja_034192, glysoja_034197, glysoja_034207, glysoja_034228,
glysoja_034236, glysoja_034240, glysoja_034328, glysoja_034330, glysoja_034338, glysoja_034342, glysoja_034349, glysoja_034405, glysoja_034409, glysoja_034428, glysoja_034446, glysoja_034470, glysoja_034474, glysoja_034504, glysoja_034528, glysoja_034557, glysoja_034574, glysoja_034631, glysoja_034644, glysoja_034678, glysoja_034688, glysoja_034713, glysoja_034734, glysoja_034774, glysoja_034806,
glysoja_034818, glysoja_034829, glysoja_034845, glysoja_034900, glysoja_034907, glysoja_035011, glysoja_035024, glysoja_035048, glysoja_035064, glysoja_035067, glysoja_035072, glysoja_035080, glysoja_035081, glysoja_035128, glysoja_035135, glysoja_035142, glysoja_035164, glysoja_035223, glysoja_035255, glysoja_035260, glysoja_035272, glysoja_035324, glysoja_035401, glysoja_035453, glysoja_035504,
glysoja_035525, glysoja_035662, glysoja_035667, glysoja_035709, glysoja_035716, glysoja_035745, glysoja_035756, glysoja_035814, glysoja_035823, glysoja_035831, glysoja_035847, glysoja_035849, glysoja_035861, glysoja_035922, glysoja_036007, glysoja_036026, glysoja_036031, glysoja_036038, glysoja_036109, glysoja_036120, glysoja_036155, glysoja_036158, glysoja_036208, glysoja_036219, glysoja_036221,
glysoja_036229, glysoja_036246, glysoja_036272, glysoja_036308, glysoja_036330, glysoja_036345, glysoja_036366, glysoja_036401, glysoja_036406, glysoja_036419, glysoja_036454, glysoja_036471, glysoja_036491, glysoja_036495, glysoja_036503, glysoja_036508, glysoja_036539, glysoja_036561, glysoja_036574, glysoja_036578, glysoja_036587, glysoja_036616, glysoja_036639, glysoja_036740, glysoja_036741,
glysoja_036818, glysoja_036845, glysoja_036882, glysoja_036887, glysoja_036893, glysoja_036917, glysoja_036938, glysoja_036981, glysoja_036988, glysoja_036989, glysoja_036991, glysoja_037004, glysoja_037005, glysoja_037006, glysoja_037014, glysoja_037020, glysoja_037044, glysoja_037067, glysoja_037133, glysoja_037154, glysoja_037221, glysoja_037266, glysoja_037333, glysoja_037349, glysoja_037350,
glysoja_037368, glysoja_037397, glysoja_037435, glysoja_037492, glysoja_037529, glysoja_037546, glysoja_037549, glysoja_037569, glysoja_037587, glysoja_037608, glysoja_037642, glysoja_037653, glysoja_037655, glysoja_037656, glysoja_037669, glysoja_037676, glysoja_037701, glysoja_037713, glysoja_037723, glysoja_037755, glysoja_037770, glysoja_037814, glysoja_037824, glysoja_038063, glysoja_038120,
glysoja_038124, glysoja_038126, glysoja_038130, glysoja_038147, glysoja_038162, glysoja_038196, glysoja_038239, glysoja_038250, glysoja_038266, glysoja_038276, glysoja_038301, glysoja_038401, glysoja_038407, glysoja_038453, glysoja_038455, glysoja_038490, glysoja_038499, glysoja_038529, glysoja_038609, glysoja_038666, glysoja_038743, glysoja_038751, glysoja_038799, glysoja_038807, glysoja_038891,
glysoja_038906, glysoja_038937, glysoja_038942, glysoja_038954, glysoja_038981, glysoja_039019, glysoja_039063, glysoja_039069, glysoja_039106, glysoja_039108, glysoja_039123, glysoja_039125, glysoja_039146, glysoja_039148, glysoja_039172, glysoja_039192, glysoja_039200, glysoja_039270, glysoja_039304, glysoja_039377, glysoja_039380, glysoja_039420, glysoja_039441, glysoja_039494, glysoja_039538,
glysoja_039569, glysoja_039597, glysoja_039661, glysoja_039668, glysoja_039698, glysoja_039739, glysoja_039845, glysoja_039876, glysoja_039878, glysoja_039915, glysoja_039935, glysoja_039948, glysoja_040031, glysoja_040038, glysoja_040071, glysoja_040092, glysoja_040123, glysoja_040132, glysoja_040155, glysoja_040160, glysoja_040161, glysoja_040193, glysoja_040198, glysoja_040215, glysoja_040305,
glysoja_040374, glysoja_040413, glysoja_040469, glysoja_040486, glysoja_040518, glysoja_040658, glysoja_040682, glysoja_040698, glysoja_040878, glysoja_040977, glysoja_040997, glysoja_041005, glysoja_041039, glysoja_041114, glysoja_041133, glysoja_041184, glysoja_041193, glysoja_041218, glysoja_041225, glysoja_041231, glysoja_041243, glysoja_041264, glysoja_041295, glysoja_041300, glysoja_041326,
glysoja_041351, glysoja_041412, glysoja_041416, glysoja_041419, glysoja_041514, glysoja_041564, glysoja_041650, glysoja_041657, glysoja_041683, glysoja_041702, glysoja_041723, glysoja_041784, glysoja_041785, glysoja_041815, glysoja_041865, glysoja_041872, glysoja_041957, glysoja_041964, glysoja_041967, glysoja_041991, glysoja_042019, glysoja_042047, glysoja_042181, glysoja_042193, glysoja_042194,
glysoja_042243, glysoja_042264, glysoja_042319, glysoja_042321, glysoja_042372, glysoja_042384, glysoja_042415, glysoja_042420, glysoja_042451, glysoja_042480, glysoja_042486, glysoja_042634, glysoja_042670, glysoja_042685, glysoja_042687, glysoja_042694, glysoja_042762, glysoja_042793, glysoja_042818, glysoja_042876, glysoja_042887, glysoja_042908, glysoja_042926, glysoja_042958, glysoja_042988,
glysoja_042989, glysoja_043004, glysoja_043005, glysoja_043074, glysoja_043107, glysoja_043114, glysoja_043123, glysoja_043166, glysoja_043194, glysoja_043254, glysoja_043281, glysoja_043328, glysoja_043419, glysoja_043446, glysoja_043505, glysoja_043574, glysoja_043593, glysoja_043641, glysoja_043668, glysoja_043690, glysoja_043732, glysoja_043739, glysoja_043753, glysoja_043797, glysoja_043983,
glysoja_044036, glysoja_044209, glysoja_044224, glysoja_044292, glysoja_044321, glysoja_044383, glysoja_044393, glysoja_044396, glysoja_044421, glysoja_044425, glysoja_044471, glysoja_044492, glysoja_044531, glysoja_044541, glysoja_044599, glysoja_044623, glysoja_044640, glysoja_044665, glysoja_044675, glysoja_044712, glysoja_044743, glysoja_044785, glysoja_044795, glysoja_044816, glysoja_044845,
glysoja_044847, glysoja_044944, glysoja_044950, glysoja_044967, glysoja_045004, glysoja_045081, glysoja_045085, glysoja_045156, glysoja_045175, glysoja_045209, glysoja_045264, glysoja_045337, glysoja_045369, glysoja_045374, glysoja_045432, glysoja_045450, glysoja_045502, glysoja_045555, glysoja_045574, glysoja_045631, glysoja_045656, glysoja_045686, glysoja_045689, glysoja_045831, glysoja_045926,
glysoja_045983, glysoja_046023, glysoja_046049, glysoja_046062, glysoja_046093, glysoja_046170, glysoja_046208, glysoja_046215, glysoja_046219, glysoja_046324, glysoja_046344, glysoja_046385, glysoja_046391, glysoja_046399, glysoja_046437, glysoja_046438, glysoja_046439, glysoja_046443, glysoja_046454, glysoja_046504, glysoja_046516, glysoja_046555, glysoja_046702, glysoja_046761, glysoja_046799,
glysoja_046802, glysoja_046856, glysoja_046930, glysoja_046999, glysoja_047022, glysoja_047100, glysoja_047126, glysoja_047184, glysoja_047192, glysoja_047204, glysoja_047231, glysoja_047237, glysoja_047269, glysoja_047273, glysoja_047286, glysoja_047296, glysoja_047301, glysoja_047327, glysoja_047355, glysoja_047420, glysoja_047468, glysoja_047478, glysoja_047482, glysoja_047506, glysoja_047528,
glysoja_047549, glysoja_047583, glysoja_047604, glysoja_047660, glysoja_047675, glysoja_047791, glysoja_047863, glysoja_047903, glysoja_047907, glysoja_047927, glysoja_047948, glysoja_047968, glysoja_048000, glysoja_048047, glysoja_048052, glysoja_048070, glysoja_048098, glysoja_048101, glysoja_048156, glysoja_048209, glysoja_048211, glysoja_048230, glysoja_048282, glysoja_048284, glysoja_048381,
glysoja_048405, glysoja_048431, glysoja_048469, glysoja_048487, glysoja_048544, glysoja_048563, glysoja_048583, glysoja_048588, glysoja_048604, glysoja_048615, glysoja_048696, glysoja_048815, glysoja_048851, glysoja_048883, glysoja_048909, glysoja_048974, glysoja_049110, glysoja_049111, glysoja_049193, glysoja_049215, glysoja_049279, glysoja_049307, glysoja_049486, glysoja_049569, glysoja_049625,
glysoja_049652, glysoja_049655, glysoja_049656, glysoja_049682, glysoja_049741, glysoja_049749, glysoja_049751, glysoja_049764, glysoja_049804, glysoja_049807, glysoja_049884, glysoja_049899, glysoja_049937, glysoja_050014, glysoja_050040, glysoja_050076, glysoja_050213

Regulon: glysoja_023129 targets
